Target: Zer1
Organism: Mus musculus (translated from human by orthology)
Identifier: Q80ZJ6
Protein name: Protein zer-1 homolog

Regulation collected from pathway and interaction resources:
1. Binding partners, no direction known: Cul2 [HPRD, SPIKE; PMID 17304241]